L-alanine degradation via dehydrogenase pathway in Paenibacillus wynnii

Class: Amino-acid degradation. Proteins placed by automatic annotation (unreviewed entries).

Sub-pathway: NH(3) and pyruvate from L-alanine
Step 1 of 1: alanine dehydrogenase (EC 1.4.1.1). Genes: PWYN_06665 (A0A098M945), PWYN_10750 (A0A098MCI7)
  L-alanine + NAD(+) + H2O = pyruvate + NH4(+) + NADH + H(+) [RHEA:18405]
